A KEGG organism pathway
Organism: Candidatus Planktophila lacus (Prokaryotes > Bacteria > Actinomycetota > Planktophila)
Derived from the reference map by orthology, which does not show that the pathway is active here.

[Reactions]
  3-Oxo-OPC8-CoA => OPC6-CoA. OPC6-CoA + Acetyl-CoA <=> CoA + 3-Oxo-OPC8-CoA (R07891, EC 2.3.1.16). Catalysed by acetyl-CoA acyltransferase: A1s21148_04285.
  3-Oxo-OPC6-CoA => OPC4-CoA. OPC4-CoA + Acetyl-CoA <=> CoA + 3-Oxo-OPC6-CoA (R07895, EC 2.3.1.16). Catalysed by acetyl-CoA acyltransferase: A1s21148_04285.
  3-Oxo-OPC4-CoA => (+)-7-Isojasmonic acid CoA. (+)-7-Isojasmonic acid CoA + Acetyl-CoA <=> CoA + 3-Oxo-OPC4-CoA (R07899, EC 2.3.1.16). Catalysed by acetyl-CoA acyltransferase: A1s21148_04285.

This pathway is alpha-Linolenic acid metabolism - Candidatus Planktophila lacus.
KEGG pathway plan00592
Class: Metabolism > Lipid metabolism
